Vesicle trafficking > ER export trafficking > Coat protein II (COPII) coatomer machinery > coat protein complex > scaffolding component Sec31
Saccharum spontaneum, MapMan bin assignment (PLAZA 5.0)

Identifier: 22.1.1.1.2
Parent bin: Vesicle trafficking > ER export trafficking > Coat protein II (COPII) coatomer machinery > coat protein complex

Genes assigned to this bin (8):
Sspon.02G0001870-1A, Sspon.02G0001870-1P, Sspon.02G0001870-1T, Sspon.02G0001870-2B, Sspon.02G0001870-2P, Sspon.02G0001870-3C, Sspon.04G0003020-1A, Sspon.04G0003020-2D
